One subsystem of EMBL GEMs Planococcus rifietoensis M8, a genome-scale metabolic model of Planococcus rifietoensis M8: 19 reactions and 23 genes.
The model file names no subsystems; reactions are grouped by the subsystem or pathway that their identifiers have in BiGG, VMH, KEGG or MetaCyc, so a group may be only a fragment of its pathway.

reaction | equation | compartment | EC | gene rule | PMID
Aspartate carbamoyltransferase | L-Aspartate + Carbamoyl phosphate -> N-Carbamoyl-L-aspartate + H+ + Phosphate | cytosol | 2.1.3.2 | WP_058383817.1 | -
Dihydroorotase | (S)-Dihydroorotate + H2O <-> N-Carbamoyl-L-aspartate + H+ | cytosol | 3.5.2.3 | WP_058383527.1 | -
CTP synthase (glutamine) | ATP + L-Glutamine + H2O + UTP -> ADP + CTP + L-Glutamate + 2 H+ + Phosphate | cytosol | 6.3.4.2 | WP_058382943.1 | -
Dihydoorotic acid dehydrogenase  irreversible | (S)-Dihydroorotate + O2 -> Hydrogen peroxide + Orotate | cytosol | 1.3.99.11 | WP_058383530.1 and WP_058383531.1 | -
Orotate phosphoribosyltransferase | Orotidine 5'-phosphate + Diphosphate <-> Orotate + 5-Phospho-alpha-D-ribose 1-diphosphate | cytosol | 2.4.2.10 | WP_058383533.1 | -
Glutamine phosphoribosyldiphosphate amidotransferase | L-Glutamine + H2O + 5-Phospho-alpha-D-ribose 1-diphosphate -> L-Glutamate + Diphosphate + 5-Phospho-beta-D-ribosylamine | cytosol | 2.4.2.14 | WP_058381408.1 | -
Phosphoribosylglycinamide synthase | ATP + Glycine + 5-Phospho-beta-D-ribosylamine <-> ADP + N1-(5-Phospho-D-ribosyl)glycinamide + H+ + Phosphate | cytosol | 6.3.4.13 | WP_058381404.1 | -
Phosphoribosylglycinamide formyltransferase | 10-Formyltetrahydrofolate + N1-(5-Phospho-D-ribosyl)glycinamide <-> N2-Formyl-N1-(5-phospho-D-ribosyl)glycinamide + H+ + 5,6,7,8-Tetrahydrofolate | cytosol | 2.1.2.2 | WP_058381406.1 or WP_058383218.1 | -
Phosphoribosylaminoimidazolecarboxamide formyltransferase | 10-Formyltetrahydrofolate + 5-Amino-1-(5-Phospho-D-ribosyl)imidazole-4-carboxamide <-> 5-Formamido-1-(5-phospho-D-ribosyl)imidazole-4-carboxamide + 5,6,7,8-Tetrahydrofolate | cytosol | 2.1.2.3 | WP_058381405.1 | -
GAR transformylase-T | ATP + Formate + N1-(5-Phospho-D-ribosyl)glycinamide -> ADP + N2-Formyl-N1-(5-phospho-D-ribosyl)glycinamide + H+ + Phosphate | cytosol | 2.1.2.- | WP_058383220.1 | -
Orotidine-5'-phosphate decarboxylase | H+ + Orotidine 5'-phosphate -> CO2 + UMP | cytosol | 4.1.1.23 | WP_058383532.1 | -
Phosphoribosylaminoimidazolesuccinocarboxamide synthase | 5-amino-1-(5-phospho-D-ribosyl)imidazole-4-carboxylate + L-Aspartate + ATP -> (S)-2-[5-Amino-1-(5-phospho-D-ribosyl)imidazole-4-carboxamido]succinate + ADP + H+ + Phosphate | cytosol | 6.3.2.6 | WP_058381412.1 | -
Adenylosuccinate lyase | (S)-2-[5-Amino-1-(5-phospho-D-ribosyl)imidazole-4-carboxamido]succinate <-> 5-Amino-1-(5-Phospho-D-ribosyl)imidazole-4-carboxamide + Fumarate | cytosol | 4.3.2.2 | WP_058381413.1 | -
Adenylsuccinate lyase | N6-(1,2-Dicarboxyethyl)-AMP <-> AMP + Fumarate | cytosol | 4.3.2.2 | WP_058381413.1 | -
Adenylosuccinate synthase | L-Aspartate + GTP + IMP -> N6-(1,2-Dicarboxyethyl)-AMP + GDP + 2 H+ + Phosphate | cytosol | 6.3.4.4 | WP_058382287.1 | -
Guanylate kinase  GMPdATP | DATP + GMP <-> DADP + GDP | cytosol | 2.7.4.8 | WP_058383539.1 | -
GMP reductase | GMP + 2 H+ + NADPH -> IMP + NADP+ + Ammonium | cytosol | 1.7.1.7 | WP_058382627.1 | -
IMP dehydrogenase | H2O + IMP + NAD+ -> H+ + NADH + Xanthosine 5'-phosphate | cytosol | 1.1.1.205 | WP_058382259.1 or WP_058382717.1 or WP_058383578.1 | -
GMP synthase | ATP + L-Glutamine + H2O + Xanthosine 5'-phosphate -> AMP + L-Glutamate + GMP + 2 H+ + Diphosphate | cytosol | 6.3.5.2 | WP_058380969.1 or WP_058381418.1 | -

Genes: WP_058381413.1, WP_058382287.1, WP_058381405.1, WP_058383817.1, WP_058382943.1, WP_058383530.1, WP_058383531.1, WP_058383527.1, WP_058381406.1, WP_058383218.1, WP_058383220.1, WP_058383539.1, WP_058381408.1, WP_058382627.1, WP_058380969.1, WP_058381418.1, WP_058382259.1, WP_058382717.1, WP_058383578.1, WP_058383532.1, WP_058383533.1, WP_058381404.1, WP_058381412.1

Subsystem: Purine and Pyrimidine Biosynthesis